# Vitamin B6 metabolism - Gaopeijia maritima
KEGG pathway gmt00750
Organism: Gaopeijia maritima (Prokaryotes > Bacteria > Gemmatimonadota > Gaopeijia)
Derived from the reference map by orthology, which does not show that the pathway is active here.
Only part of this genome's gene assignments is listed here.
Class: Metabolism > Metabolism of cofactors and vitamins

## Reactions
  O-Phospho-4-hydroxy-L-threonine => 2-Amino-3-oxo-4-phosphonooxybutyrate. O-Phospho-4-hydroxy-L-threonine + NAD+ <=> 2-Amino-3-oxo-4-phosphonooxybutyrate + NADH + H+ (R05681, EC 1.1.1.262). Catalysed by 4-hydroxythreonine-4-phosphate dehydrogenase: pdxA (V3331_02465).
  2-Amino-3-oxo-4-phosphonooxybutyrate => 3-Amino-2-oxopropyl phosphate. 2-Amino-3-oxo-4-phosphonooxybutyrate <=> 3-Amino-2-oxopropyl phosphate + CO2 (R07406, EC 1.1.1.262). Catalysed by 4-hydroxythreonine-4-phosphate dehydrogenase: pdxA.
  Pyridoxine phosphate => Pyridoxal phosphate. Pyridoxine phosphate + Oxygen <=> Hydrogen peroxide + Pyridoxal phosphate (R00278, EC 1.4.3.5). Catalysed by pyridoxamine 5'-phosphate oxidase: pdxH (V3331_11295).
  Pyridoxine <=> Pyridoxal. Pyridoxine + Oxygen <=> Pyridoxal + Hydrogen peroxide (R01711, EC 1.4.3.5). Catalysed by pyridoxamine 5'-phosphate oxidase: pdxH.
  Pyridoxamine phosphate => Pyridoxal phosphate. Pyridoxamine phosphate + H2O + Oxygen <=> Pyridoxal phosphate + Ammonia + Hydrogen peroxide (R00277, EC 1.4.3.5). Catalysed by pyridoxamine 5'-phosphate oxidase: pdxH.
  Pyridoxamine <=> Pyridoxal. Pyridoxamine + H2O + Oxygen <=> Pyridoxal + Ammonia + Hydrogen peroxide (R01710, EC 1.4.3.5). Catalysed by pyridoxamine 5'-phosphate oxidase: pdxH.
